7,8-dihydroneopterin triphosphate biosynthesis in Myroides indicus

Class: Cofactor biosynthesis. Proteins placed by automatic annotation (unreviewed entries).

Sub-pathway: 7,8-dihydroneopterin triphosphate from GTP
Step 1 of 1: GTP cyclohydrolase I (EC 3.5.4.16). Genes: folE (C8P70_12745, A0A4R7EPL3)
  GTP + H2O = 7,8-dihydroneopterin 3'-triphosphate + formate + H(+) [RHEA:17473]
